Urea cycle in Clostridium tertium Gcol A43 Gcol A43 1
Subsystem of AGORA2 Clostridium tertium Gcol A43 Gcol A43 1, a genome-scale metabolic model of Clostridium tertium Gcol A43 Gcol A43 1, version 2.01. It holds 7 reactions and 8 genes.

- Acetyl-CoA + L-glutamate => N-acetyl-L-glutamate(2-) + Coenzyme A + proton in the cytosol. N-acetylglutamate synthase (EC 2.3.1.1), encoded by DR029_RS12245.
- N(2)-acetyl-L-ornithine + Water <=> Acetate + Ornithine in the cytosol. Acetylornithine deacetylase, reversible (EC 3.5.1.14, 3.5.1.16), encoded by DR029_RS02765 or DR029_RS05315.
- Carbamoyl phosphate + Ornithine <=> L-citrulline + proton + hydrogenphosphate in the cytosol. ornithine carbamoyltransferase (EC 2.1.3.3), encoded by DR029_RS12260 or DR029_RS02760.
- 2-acetamido-5-oxopentanoate + Nicotinamide adenine dinucleotide phosphate + hydrogenphosphate <=> N-acetyl-L-gamma-glutamyl phosphate(3-) + proton + Nicotinamide adenine dinucleotide phosphate - reduced in the cytosol. N-acetyl-g-glutamyl-phosphate reductase (EC 1.2.1.38), encoded by DR029_RS12235.
- L-arginine + Water => Ornithine + Urea in the cytosol. Arginase (EC 3.5.3.1), encoded by DR029_RS03990.
- L-Glutamate 5-semialdehyde => 1-Pyrroline-5-carboxylate + Water + proton in the cytosol. L-Glutamate 5-Semialdehyde Dehydratase (Spontaneous), no gene assigned.
- S-Adenosylmethioninamine + Putrescine => 5-Methylthioadenosine + proton + Spermidine in the cytosol. Spermidine Synthase (EC 2.5.1.16), encoded by DR029_RS02510.